Pathway: Cadherin signaling - Coregonus clupeaformis (lake whitefish) (part 2 of 2)
KEGG pathway cclu04519
Organism: Coregonus clupeaformis (lake whitefish) (Eukaryotes > Animals > Fishes > other Teleostei)
Derived from the reference map by orthology, which does not show that the pathway is active here.

Genes
121550901: E1A/CREB-binding protein [K04498; EC 2.3.1.48]
121551798: E1A/CREB-binding protein [K04498; EC 2.3.1.48]
crebbpa (121553833): CREB-binding protein isoform X2 [K04498; EC 2.3.1.48]
121568737: E1A/CREB-binding protein [K04498; EC 2.3.1.48]
121569037: E1A/CREB-binding protein [K04498; EC 2.3.1.48]
121576648: E1A/CREB-binding protein [K04498; EC 2.3.1.48]
121536274: vang-like protein 1 [K04510]
123483327: vang-like protein 2 [K04510]
121552555: prickle-like protein 1 [K04511]
121539490: dishevelled associated activator of morphogenesis [K04512]
daam2 (121539676): dishevelled associated activator of morphogenesis [K04512]
daam1a (121544732): dishevelled associated activator of morphogenesis [K04512]
121552884: dishevelled associated activator of morphogenesis [K04512]
121537342: rho-related GTP-binding protein RhoA-A-like [K04513]
121538165: rho-related GTP-binding protein RhoA-B [K04513]
121538399: rho-related GTP-binding protein RhoA-C-like [K04513]
121545275: rho-related GTP-binding protein RhoA-A-like [K04513]
121545495: rho-related GTP-binding protein RhoA-B [K04513]
121545542: rho-related GTP-binding protein RhoA-C [K04513]
121575450: transforming protein RhoA-like [K04513]
121578110: transforming protein RhoA-like [K04513]
121578369: rho-related GTP-binding protein RhoA-D [K04513]
121535371: rho-associated protein kinase 1 isoform X1 [K04514; EC 2.7.11.39]
121581060: rho-associated protein kinase 1 isoform X1 [K04514; EC 2.7.11.39]
121572384: presenilin-2 [K04522; EC 3.4.23.-]
121532051: cadherin EGF LAG seven-pass G-type receptor 1-like [K04600]
121540697: cadherin EGF LAG seven-pass G-type receptor 1-like [K04600]
121554850: cadherin EGF LAG seven-pass G-type receptor 1-like [K04600]
121581258: cadherin EGF LAG seven-pass G-type receptor 1-like isoform X1 [K04600]
121575298: cadherin EGF LAG seven-pass G-type receptor 2-like isoform X1 [K04601]
121577655: cadherin EGF LAG seven-pass G-type receptor 2-like isoform X1 [K04601]
121537237: cadherin EGF LAG seven-pass G-type receptor 3-like [K04602]
celsr3 (121546454): cadherin EGF LAG seven-pass G-type receptor 3 [K04602]
121539482: NF-kappa-B inhibitor alpha-like [K04734]
121544745: NF-kappa-B inhibitor alpha-like [K04734]
121552951: NF-kappa-B inhibitor alpha [K04734]
121567159: NF-kappa-B inhibitor alpha [K04734]
121554756: transcription factor p65 [K04735]
121571123: transcription factor p65 [K04735]
scn12aa (121535392): sodium channel, voltage gated, type XII, alpha a [K04838]
121549653: voltage-gated sodium channel type V alpha [K04838]
scn5lab (121569189): sodium channel, voltage gated, type V-like, alpha b [K04838]
121560265: voltage-gated sodium channel type I beta [K04845]
121563282: voltage-gated sodium channel type I beta [K04845]
121563771: voltage-gated sodium channel type I beta [K04845]
121571375: voltage-gated sodium channel type I beta [K04845]
121586274: voltage-gated sodium channel type I beta [K04845]
121586275: voltage-gated sodium channel type I beta [K04845]
123484519: voltage-gated sodium channel type I beta [K04845]
scn3b (121561006): voltage-gated sodium channel type III beta [K04847]
121567339: voltage-gated sodium channel type III beta [K04847]
121567086: voltage-gated sodium channel type IV beta [K04848]
121567398: voltage-gated sodium channel type IV beta [K04848]
121573677: voltage-gated sodium channel type IV beta [K04848]
121579980: voltage-gated sodium channel type IV beta [K04848]
erbb2 (121572082): receptor tyrosine-protein kinase erbB-2 [K05083; EC 2.7.10.1]
igf1ra (121531890): insulin-like growth factor 1a receptor isoform X1 [K05087; EC 2.7.10.1]
121555650: insulin-like growth factor 1 receptor [K05087; EC 2.7.10.1]
121576630: insulin-like growth factor 1 receptor [K05087; EC 2.7.10.1]
121541959: LOW QUALITY PROTEIN: platelet-derived growth factor receptor beta-like [K05089; EC 2.7.10.1]
121544573: platelet-derived growth factor receptor beta-like isoform X1 [K05089; EC 2.7.10.1]
121579656: platelet-derived growth factor receptor beta [K05089; EC 2.7.10.1]
121579850: platelet-derived growth factor receptor beta isoform X1 [K05089; EC 2.7.10.1]
flt4 (121555994): vascular endothelial growth factor receptor 3 isoform X1 [K05097; EC 2.7.10.1]
121556107: vascular endothelial growth factor receptor 3-like [K05097; EC 2.7.10.1]
121533948: vascular endothelial growth factor receptor 2 [K05098; EC 2.7.10.1]
kdr (121540153): vascular endothelial growth factor receptor 2 isoform X1 [K05098; EC 2.7.10.1]
121531537: hepatocyte growth factor receptor-like [K05099; EC 2.7.10.1]
met (121531679): hepatocyte growth factor receptor [K05099; EC 2.7.10.1]
ryk (121534164): tyrosine-protein kinase RYK isoform X1 [K05128; EC 2.7.10.1]
121537621: tyrosine-protein kinase RYK isoform X1 [K05128; EC 2.7.10.1]
gabra6a (121530960): gamma-aminobutyric acid receptor subunit alpha-6a isoform X1 [K05175]
121534288: gamma-aminobutyric acid receptor subunit alpha-2-like [K05175]
gabra4 (121535788): gamma-aminobutyric acid receptor subunit alpha-4 [K05175]
121541690: gamma-aminobutyric acid receptor subunit alpha-6 [K05175]
121541809: gamma-aminobutyric acid receptor subunit alpha-3 isoform X1 [K05175]
121544798: gamma-aminobutyric acid receptor subunit alpha-2 isoform X1 [K05175]
121545698: gamma-aminobutyric acid receptor subunit alpha-4-like [K05175]
121546269: gamma-aminobutyric acid receptor subunit alpha-2-like [K05175]
121574022: gamma-aminobutyric acid receptor subunit alpha-6 [K05175]
gabra1 (121579213): gamma-aminobutyric acid receptor subunit alpha-1 [K05175]
121530948: gamma-aminobutyric acid receptor subunit beta-2-like isoform X1 [K05181]
121539431: gamma-aminobutyric acid receptor subunit beta-1-like [K05181]
121538444: gamma-aminobutyric acid receptor subunit delta [K05184]
gabrd (121545582): gamma-aminobutyric acid receptor subunit delta [K05184]
121534184: gamma-aminobutyric acid receptor subunit gamma-3 [K05186]
gabrg1 (121539428): gamma-aminobutyric acid receptor subunit gamma-1 [K05186]
121545210: LOW QUALITY PROTEIN: gamma-aminobutyric acid receptor subunit gamma-3 [K05186]
121574025: gamma-aminobutyric acid receptor subunit gamma-2-like isoform X1 [K05186]
121553732: gamma-aminobutyric acid receptor subunit pi-like [K05189]
121582704: gamma-aminobutyric acid receptor subunit pi-like [K05189]
121539586: gamma-aminobutyric acid receptor subunit rho-2-like [K05190]
121541808: gamma-aminobutyric acid receptor subunit beta-4-like [K05192]
rerea (121537743): arginine-glutamic acid dipeptide repeats protein [K05628]
121546156: arginine-glutamic acid dipeptide repeats protein [K05628]
rereb (121575076): arginine-glutamic acid dipeptide repeats protein [K05628]
121578188: arginine-glutamic acid dipeptide repeats protein [K05628]
121559214: cadherin 1, type 1, E-cadherin [K05689]
121559224: cadherin 1, type 1, E-cadherin [K05689]
121559744: cadherin 1, type 1, E-cadherin [K05689]
121559754: cadherin 1, type 1, E-cadherin [K05689]
121533839: catenin delta-1 isoform X1 [K05690]
121551186: actin beta/gamma 1 [K05692]
121551187: actin beta/gamma 1 [K05692]
121555985: actin, cytoplasmic 1 [K05692]
121557560: LOW QUALITY PROTEIN: actin, cytoplasmic 1 [K05692]
121568699: actin beta/gamma 1 [K05692]
123487223: actin, cytoplasmic 1-like [K05692]
121539083: alpha-actinin-1 isoform X1 [K05699]
actn1 (121544593): alpha-actinin-1 isoform X1 [K05699]
121564090: alpha-actinin-4 isoform X1 [K05699]
121567522: alpha-actinin-4 isoform X1 [K05699]
121547742: vinculin [K05700]
121568268: vinculin [K05700]
121576053: vinculin [K05700]
121538941: afadin-like [K05702]
afdna (121552194): afadin isoform X1 [K05702]
121542649: focal adhesion kinase 1-like isoform X1 [K05725; EC 2.7.10.2]
121543307: focal adhesion kinase 1 isoform X1 [K05725; EC 2.7.10.2]
121571839: focal adhesion kinase 1 isoform X1 [K05725; EC 2.7.10.2]
121586778: focal adhesion kinase 1-like isoform X1 [K05725; EC 2.7.10.2]
121535374: guanine nucleotide exchange factor VAV [K05730]
121541727: guanine nucleotide exchange factor VAV [K05730]
vav3a (121550091): guanine nucleotide exchange factor VAV [K05730]
121553916: guanine nucleotide exchange factor VAV [K05730]
121569363: guanine nucleotide exchange factor VAV [K05730]
121582444: guanine nucleotide exchange factor VAV [K05730]
121560279: rho GTPase-activating protein 35 [K05732]
121567386: rho GTPase-activating protein 35 [K05732]
121573672: rho GTPase-activating protein 35 [K05732]
121579982: rho GTPase-activating protein 35-like [K05732]
121548866: enabled [K05746]
enah (121552079): enabled [K05746]
cyfip2 (121533176): cytoplasmic FMR1-interacting protein 2 isoform X1 [K05749]
121534189: cytoplasmic FMR1-interacting protein 1 homolog isoform X1 [K05749]
121555526: cytoplasmic FMR1-interacting protein 2 isoform X1 [K05749]
cyfip1 (121576411): cytoplasmic FMR1-interacting protein 1 homolog isoform X1 [K05749]
121555906: nck-associated protein 1-like isoform X1 [K05750]
nckap1l (121574743): nck-associated protein 1-like isoform X2 [K05750]
121549884: probable protein BRICK1 [K05752]
121556379: probable protein BRICK1 [K05752]
121574887: probable protein BRICK1 [K05752]
121578519: probable protein BRICK1 [K05752]
arpc5b (121534070): actin-related protein 2/3 complex subunit 5b [K05754]
121535087: actin-related protein 2/3 complex subunit 5-like [K05754]
121541100: actin-related protein 2/3 complex subunit 5-like protein [K05754]
121581477: actin-related protein 2/3 complex subunit 5-like [K05754]
121582053: actin-related protein 2/3 complex subunit 5-like protein [K05754]
121574973: actin-related protein 2/3 complex subunit 4 [K05755]
121575233: actin-related protein 2/3 complex subunit 4 [K05755]
121577594: actin-related protein 2/3 complex subunit 4 [K05755]
121541617: actin-related protein 2/3 complex subunit 3-B [K05756]
121582577: actin-related protein 2/3 complex subunit 3-B [K05756]
121551451: actin-related protein 2/3 complex subunit 1A-B [K05757]
121569984: actin-related protein 2/3 complex subunit 1A-A-like [K05757]
121570152: actin-related protein 2/3 complex subunit 1B [K05757]
121570153: LOW QUALITY PROTEIN: actin-related protein 2/3 complex subunit 1A [K05757]
arpc2 (121556948): actin-related protein 2/3 complex subunit 2 [K05758]
ptk2ba (121539063): protein-tyrosine kinase 2-beta isoform X1 [K05871; EC 2.7.10.2]
121552414: protein-tyrosine kinase 2-beta [K05871; EC 2.7.10.2]
ptk2bb (121556174): protein tyrosine kinase 2 beta, b [K05871; EC 2.7.10.2]
121539581: protein PALS1 [K06091]
pals1a (121544675): protein PALS1 [K06091]
121548495: protein PALS1-like [K06091]
121552719: protein PALS1-like [K06091]
121537626: angiomotin-like 2a [K06104]
amotl1 (121566718): angiomotin-like protein 1 isoform X1 [K06104]
121580715: angiomotin-like 2a isoform X1 [K06104]
aph1b (121546360): gamma-secretase subunit APH-1 [K06172]
zgc:114200 (121581962): gamma-secretase subunit APH-1 [K06172]
121548589: serine/threonine-protein phosphatase PP1-beta catalytic subunit-like isoform X1 [K06269; EC 3.1.3.16]
121550680: serine/threonine-protein phosphatase PP1-gamma catalytic subunit A [K06269; EC 3.1.3.16]
121552094: serine/threonine-protein phosphatase PP1-beta catalytic subunit [K06269; EC 3.1.3.16]
121554298: serine/threonine-protein phosphatase PP1-beta catalytic subunit [K06269; EC 3.1.3.16]
121568955: serine/threonine-protein phosphatase alpha-2 isoform [K06269; EC 3.1.3.16]
121569533: serine/threonine-protein phosphatase alpha-2 isoform-like [K06269; EC 3.1.3.16]
121571124: serine/threonine-protein phosphatase PP1-beta catalytic subunit-like [K06269; EC 3.1.3.16]
121572343: serine/threonine-protein phosphatase alpha-2 isoform [K06269; EC 3.1.3.16]
121584736: serine/threonine-protein phosphatase PP1-gamma catalytic subunit A [K06269; EC 3.1.3.16]
121558635: vasodilator-stimulated phosphoprotein [K06274]
121568036: vasodilator-stimulated phosphoprotein [K06274]
121573992: vasodilator-stimulated phosphoprotein [K06274]
121580122: vasodilator-stimulated phosphoprotein [K06274]
121537605: 14-3-3 protein epsilon [K06630]
ywhae1 (121563153): tyrosine 3-monooxygenase/tryptophan 5-monooxygenase activation protein, epsilon polypeptide 1 isoform X1 [K06630]
121567461: 14-3-3 protein epsilon [K06630]
123492149: 14-3-3 protein epsilon [K06630]
121541462: MOB kinase activator 1B [K06685]
121582151: MOB kinase activator 1B [K06685]
121540691: disintegrin and metalloproteinase domain-containing protein 10 [K06704; EC 3.4.24.81]
121558909: disintegrin and metalloproteinase domain-containing protein 10 [K06704; EC 3.4.24.81]
121568068: disintegrin and metalloproteinase domain-containing protein 10 [K06704; EC 3.4.24.81]
121576809: disintegrin and metalloproteinase domain-containing protein 10 [K06704; EC 3.4.24.81]
123485820: disintegrin and metalloproteinase domain-containing protein 10 [K06704; EC 3.4.24.81]
cdh2 (121533901): cadherin-2 [K06736]
121580997: cadherin-2 [K06736]
121580581: cadherin-7-like [K06799]
121580940: cadherin-12-like isoform X1 [K06804]
121549972: cadherin 18, type 2 [K06805]
121548312: cadherin-15 [K06809]
123485726: cadherin 16, KSP-cadherin [K06810]
cdh23 (121553233): cadherin-23 [K06813]
121568021: cadherin-23-like [K06813]
121573284: inhibitor of nuclear factor kappa-B kinase subunit beta [K07209; EC 2.7.11.10]
121537221: NF-kappa-B essential modulator isoform X1 [K07210]
121555481: NF-kappa-B essential modulator [K07210]
121552232: gap junction alpha-1 protein [K07372]
121532965: LOW QUALITY PROTEIN: desmoglein-2 [K07597]
121532994: keratin, type I cytoskeletal 13-like [K07604]
121532995: keratin, type I cytoskeletal 13-like [K07604]
121533983: keratin, type I cytoskeletal 13 [K07604]
121534045: keratin, type I cytoskeletal 13-like [K07604]
121534047: keratin, type I cytoskeletal 13-like [K07604]
121534048: keratin, type I cytoskeletal 13-like [K07604]
121556386: keratin, type I cytoskeletal 13-like [K07604]
121569472: keratin, type I cytoskeletal 13 [K07604]
121570204: keratin, type I cytoskeletal 13-like [K07604]
vimr2 (121535196): alpha-internexin [K07606]
vim (121549924): vimentin [K07606]
121557247: vimentin A2 [K07606]
121573432: desmin [K07606]
121582718: vimentin [K07606]
121579549: LOW QUALITY PROTEIN: desmin [K07610]
kras (121532244): GTPase KRas isoform X1 [K07827]
121551578: GTPase HRas [K07827]
121577009: GTPase KRas isoform X1 [K07827]
123482642: GTPase HRas-like [K07827]
rras (121550297): ras-related protein R-Ras [K07830]
121556187: Ras-related protein R-Ras2 [K07830]
121582913: Ras-related protein R-Ras2 [K07830]
123491321: Ras-related protein R-Ras2 [K07830]
121536694: Ras-related protein M-Ras [K07831]
121555052: Ras-related protein M-Ras [K07831]
121586955: Ras-related protein M-Ras [K07831]
121551047: ras-related C3 botulinum toxin substrate 2 [K07860]
121555849: ras-related C3 botulinum toxin substrate 2 isoform X1 [K07860]
121568940: ras-related C3 botulinum toxin substrate 2 isoform X1 [K07860]
rac3b (121547550): ras-related C3 botulinum toxin substrate 3b isoform X1 [K07861]
121551449: ras-related C3 botulinum toxin substrate 3-like [K07861]
121569982: ras-related C3 botulinum toxin substrate 3-like [K07861]
121577608: ras-related C3 botulinum toxin substrate 3-like isoform X1 [K07861]
lats2 (121536889): serine/threonine-protein kinase LATS2 [K08791; EC 2.7.11.1]
121548987: serine/threonine-protein kinase LATS1 [K08791; EC 2.7.11.1]
121552337: serine/threonine-protein kinase LATS1 [K08791; EC 2.7.11.1]
121571694: serine/threonine-protein kinase LATS2 [K08791; EC 2.7.11.1]
121544854: casein kinase I isoform X1 [K08957; EC 2.7.11.1]
123492845: casein kinase I isoform X1 [K08957; EC 2.7.11.1]
121559481: transcriptional enhancer factor TEF-1-like [K09448]
121578360: transcriptional enhancer factor TEF-5-like isoform X1 [K09448]
myo1f (121533459): unconventional myosin-If [K10356]
121537004: unconventional myosin-Ib-like isoform X2 [K10356]
121540292: unconventional myosin-If-like isoform X1 [K10356]
121543284: unconventional myosin-Ie [K10356]
121546993: unconventional myosin-Id [K10356]
myo1d (121547187): unconventional myosin-Id [K10356]
121550748: unconventional myosin-Ih-like [K10356]
121555069: unconventional myosin-Ib [K10356]
myo1ea (121558914): unconventional myosin-Ie [K10356]
121563202: unconventional myosin-Ic-like isoform X1 [K10356]
121567464: unconventional myosin-Ic isoform X1 [K10356]
myo1g (121571874): unconventional myosin-Ig [K10356]
121573670: unconventional myosin-Ic isoform X1 [K10356]
121573800: unconventional myosin-Ih-like isoform X1 [K10356]
121579983: unconventional myosin-Ic-like isoform X1 [K10356]
121582352: unconventional myosin-Ih isoform X1 [K10356]
myo1ha (121584523): unconventional myosin-Ih [K10356]
123481453: unconventional myosin-Ie-like [K10356]
121537772: unconventional myosin-VIIa-like [K10359]
121568157: unconventional myosin-VIIa isoform X1 [K10359]
123482768: unconventional myosin-VIIa-like [K10359]
123492152: unconventional myosin-VIIa-like [K10359]
121539249: formin 1 [K10367]
121535308: desmoplakin-like isoform X1 [K10381]
121575831: plakophilin-1 isoform X2 [K10387]
121578711: plakophilin-1 [K10387]
121541584: erbin isoform X1 [K12796]
121582614: erbin isoform X3 [K12796]
121538598: 14-3-3 protein beta/theta/zeta [K16197]
121539397: 14-3-3 protein beta/theta/zeta [K16197]
121545087: 14-3-3 protein beta/theta/zeta [K16197]
121545354: 14-3-3 protein beta/theta/zeta [K16197]
121552201: 14-3-3 protein beta/theta/zeta [K16197]
121555775: 14-3-3 protein beta/theta/zeta [K16197]
121566827: 14-3-3 protein beta/theta/zeta [K16197]
121575623: 14-3-3 protein beta/theta/zeta [K16197]
121585963: 14-3-3 protein beta/theta/zeta [K16197]
123492065: 14-3-3 protein beta/theta/zeta [K16197]
121541748: 14-3-3 protein gamma/eta [K16198]
ywhag2 (121565867): 14-3-3 protein gamma-2 [K16198]
121567943: 14-3-3 protein gamma/eta [K16198]
121574093: 14-3-3 protein gamma/eta [K16198]
ywhag1 (121579138): 14-3-3 protein gamma-1 [K16198]
121582418: 14-3-3 protein gamma/eta [K16198]
121541301: protocadherin-1 isoform X1 [K16498]
121545732: protocadherin-20 [K16498]
121571027: protocadherin-7 isoform X1 [K16498]
121579891: protocadherin-1 [K16498]
121587322: protocadherin-11 X-linked-like isoform X1 [K16498]
123485938: LOW QUALITY PROTEIN: protocadherin-9-like [K16498]
123486324: protocadherin-20-like [K16498]
121532755: protocadherin beta-15-like [K16499]
121536459: protocadherin-8-like isoform X1 [K16499]
121536460: protocadherin-8 [K16499]
121541676: protocadherin-12 [K16499]
pcdh10b (121542502): protocadherin-10b isoform X1 [K16499]
121543636: protocadherin beta-16-like [K16499]
121573283: LOW QUALITY PROTEIN: protocadherin-17 [K16499]
121532223: protocadherin-15-like isoform X1 [K16500]
121547347: protocadherin-15-like isoform X2 [K16500]
121553438: LOW QUALITY PROTEIN: protocadherin-15-like [K16500]
121570887: protocadherin-15-like [K16500]
121538809: LOW QUALITY PROTEIN: protocadherin Fat 2-like [K16506]
fat1a (121545311): protocadherin Fat 1a isoform X1 [K16506]
121567775: protocadherin Fat 3-like isoform X1 [K16506]
fat1b (121585665): LOW QUALITY PROTEIN: protocadherin Fat 1 [K16506]
dchs1b (121542023): protocadherin-16/23 [K16507]
dchs1a (121568163): protocadherin-16/23 [K16507]
123482769: protocadherin-16/23 [K16507]
123485239: protocadherin-16/23 [K16507]
121535803: LOW QUALITY PROTEIN: Wilms tumor protein 1-interacting protein homolog [K16682]
121543014: Wilms tumor protein 1-interacting protein [K16682]
121572189: LIM domain-containing protein ajuba [K16682]
121586023: LIM domain-containing protein 1-like [K16682]
123482968: LIM domain-containing protein ajuba-like [K16682]
123487510: Wilms tumor protein 1-interacting protein homolog [K16682]
nf2b (121541992): merlin [K16684]
nf2a (121585223): merlin [K16684]
sav1 (121539102): scaffold protein salvador [K16686]
121544580: scaffold protein salvador [K16686]
121559720: transcriptional coactivator YAP1 [K16687]
wwtr1 (121534123): WW domain-containing transcription regulator protein 1 [K16820]
121540397: WW domain-containing transcription regulator protein 1 [K16820]
121533184: actin-related protein 2-A [K17260]
121559965: actin-related protein 2-A-like [K17260]
121571214: actin-related protein 2 [K17260]
121572410: actin-related protein 2-A [K17260]
123483336: actin-related protein 2-like [K17260]
rock2a (121539436): rho-associated protein kinase 2 isoform X1 [K17388; EC 2.7.11.39]
121544787: rho-associated protein kinase 2 isoform X1 [K17388; EC 2.7.11.39]
121549116: rho-associated protein kinase 2-like isoform X1 [K17388; EC 2.7.11.39]
121552529: rho-associated protein kinase 2 [K17388; EC 2.7.11.39]
121536638: actin-related protein 3 [K18584]
121537646: actin-related protein 3 [K18584]
121550500: actin-related protein 3 [K18584]
actr3b (121569208): actin-related protein 3B [K18584]
shoc2 (121553922): leucine-rich repeat protein SHOC2 [K19613]
ankrd6a (121539584): ankyrin repeat domain-containing protein 6 [K21435]
121549025: ankyrin repeat domain-containing protein 6 [K21435]
ankrd6b (121552387): ankyrin repeat domain-containing protein 6 [K21435]
121531199: harmonin-like [K21877]
121540707: harmonin [K21877]
121548043: Usher syndrome type-1G protein homolog [K21878]
121551607: Usher syndrome type-1G protein homolog [K21878]
123481372: Usher syndrome type-1G protein homolog [K21878]
121533057: transmembrane channel-like protein 6 [K21988]
121533058: transmembrane channel-like protein 7 [K21988]
121533059: transmembrane channel-like protein 6 [K21988]
tmc5 (121533121): LOW QUALITY PROTEIN: transmembrane channel-like protein 5 [K21988]
121534290: transmembrane channel-like protein 7 [K21988]
121534291: transmembrane channel-like protein 7 [K21988]
121534293: transmembrane channel-like protein 6 [K21988]
121542207: transmembrane channel-like protein 2-A [K21988]
tmc4 (121542904): transmembrane channel-like protein 7 [K21988]
tmc1 (121550719): transmembrane channel-like protein 1 [K21988]
tmc2b (121550720): transmembrane channel-like protein 2-B [K21988]
121568713: transmembrane channel-like protein 6 isoform X1 [K21988]
121582956: LOW QUALITY PROTEIN: transmembrane channel-like protein 3 [K21988]
121584100: transmembrane channel-like protein 2-B [K21988]
123486355: transmembrane channel-like protein 7 [K21988]
123488334: transmembrane channel-like protein 6 [K21988]
123492628: transmembrane channel-like protein 3 [K21988]
121531453: calcium and integrin-binding family member 2 [K23837]
121583602: calcium and integrin-binding family member 2 [K23837]
lhfpl4b (121530836): LHFPL tetraspan subfamily member 3 protein [K23893]
121531547: LHFPL tetraspan subfamily member 3 protein isoform X1 [K23893]
121537823: LHFPL tetraspan subfamily member 4 protein-like isoform X1 [K23893]
121537923: LHFPL tetraspan subfamily member 5 protein-like [K23893]
121541558: LHFPL tetraspan subfamily member 2a protein [K23893]
121545917: LHFPL tetraspan subfamily member 3 protein isoform X1 [K23893]
121566863: LHFPL tetraspan subfamily member 6 protein [K23893]
121574116: LHFPL tetraspan subfamily member 6 protein [K23893]
121575750: LHFPL tetraspan subfamily member 5 protein-like [K23893]
121577384: LHFPL tetraspan subfamily member 3 protein-like isoform X1 [K23893]
121578621: LHFPL tetraspan subfamily member 3 protein isoform X1 [K23893]
121578705: LHFPL tetraspan subfamily member 5 protein-like [K23893]
121579068: LHFPL tetraspan subfamily member 3 protein [K23893]
121579693: LHFPL tetraspan subfamily member 6 protein [K23893]
lhfpl2a (121582647): LHFPL tetraspan subfamily member 2a protein [K23893]
123484731: LHFPL tetraspan subfamily member 3 protein [K23893]
123491626: LHFPL tetraspan subfamily member 4 protein-like isoform X1 [K23893]
tmie (121535365): transmembrane inner ear expressed protein [K23907]
121581053: transmembrane inner ear expressed protein [K23907]
pkp3a (121531473): plakophilin-3a [K28841]
